Organism: Halodesulfovibrio marinisediminis DSM 17456. Proteins placed by automatic annotation (unreviewed entries).

Member: enoyl-[acyl-carrier-protein] reductase (NADH) (EC 1.3.1.9). Genes: SAMN02745161_2900 (A0A1N6ISY6)
  a 2,3-saturated acyl-[ACP] + NAD(+) = a (2E)-enoyl-[ACP] + NADH + H(+) [RHEA:10240]
Member: beta-ketoacyl-[acyl-carrier-protein] synthase III (EC 2.3.1.180). Genes: fabH (SAMN02745161_0128, A0A1N6DGJ8)
  malonyl-[ACP] + acetyl-CoA + H(+) = 3-oxobutanoyl-[ACP] + CO2 + CoA [RHEA:12080]
Member: 3-oxoacyl-[acyl-carrier-protein] reductase (EC 1.1.1.100). Genes: SAMN02745161_0127 (A0A1N6DGJ0)
  a (3R)-hydroxyacyl-[ACP] + NADP(+) = a 3-oxoacyl-[ACP] + NADPH + H(+) [RHEA:17397]
Member: beta-ketoacyl-[acyl-carrier-protein] synthase I (EC 2.3.1.41); beta-ketoacyl-[acyl-carrier-protein] synthase II (EC 2.3.1.179). Genes: SAMN02745161_0125 (A0A1N6DGR3)
  a fatty acyl-[ACP] + malonyl-[ACP] + H(+) = a 3-oxoacyl-[ACP] + holo-[ACP] + CO2 [RHEA:22836]
  (9Z)-hexadecenoyl-[ACP] + malonyl-[ACP] + H(+) = 3-oxo-(11Z)-octadecenoyl-[ACP] + holo-[ACP] + CO2 [RHEA:55040]
Other members. Genes: acpP (SAMN02745161_0126, A0A1N6DGP1), acpP (SAMN02745161_0882, A0A1N6EC78)

Pathway: fatty acid biosynthesis (lipid metabolism) in Halodesulfovibrio marinisediminis DSM 17456.
